Organism: Corymbia citriodora

Inferred computationally, by protein orthology, from the curated rice pathway; names of forms and residue numbers follow that pathway's proteins.

Steps:

Step 1: 2'-hydroxypseudobaptigenin+NADPH->(-)-sophorol+NADP+
Inputs: 2'-hydroxypseudobaptigenin + NADPH
Outputs: (-)-sophorol + NADP+
Location: cytosol
Enzyme or catalyst: Homologues of isoflavone reductase homolog IRL (LOC_OS01G01650.1), 2'-hydroxyisoflavone reductase activity (EC 1.3.1.45)
Where:
  Homologues of isoflavone reductase homolog IRL (LOC_OS01G01650.1) = any of gene-BT93_E0273, gene-BT93_E0254, gene-BT93_E0276, gene-BT93_E0279, gene-BT93_E0275, gene-BT93_E0274, gene-BT93_L5782, gene-BT93_E0277, gene-BT93_E0251, gene-BT93_L3174, gene-BT93_L5783, gene-BT93_L3172, gene-BT93_E0253, gene-BT93_C1694, gene-BT93_F0347, gene-BT93_E0252, gene-BT93_E0250

Genes (17): gene-BT93_C1694, gene-BT93_E0250, gene-BT93_E0251, gene-BT93_E0252, gene-BT93_E0253, gene-BT93_E0254, gene-BT93_E0273, gene-BT93_E0274, gene-BT93_E0275, gene-BT93_E0276, gene-BT93_E0277, gene-BT93_E0279, gene-BT93_F0347, gene-BT93_L3172, gene-BT93_L3174, gene-BT93_L5782, gene-BT93_L5783

Name of the pathway: Maackiain biosynthesis
Plant Reactome R-CCI-1119395

Parent pathway: Secondary metabolism